Organism: Homo sapiens
Evidence: text mining, prediction, high-throughput screens or automatic expansion of pathway diagrams; not curated as such by hand

Text-mined or predicted regulation:
Transcription factors without a cited paper, each regulates transcription of [this gene product]: CEBPA, CTCF, E2F1, E2F4, EGR1, GATA2, HNF4A, MITF, SOX2, STAT1 [PAZAR, DoRothEA confidence D]; ELF1 [ENCODE-proximal]; ETS1, TFAP2C [JASPAR, PAZAR, DoRothEA confidence C]; SNAPC4 [ReMap, DoRothEA confidence D]

Target: LDAH
Identifier: Q9H6V9
Protein name: Lipid droplet-associated hydrolase